# Monobactam biosynthesis - Halotia branconii
KEGG pathway hbq00261
Organism: Halotia branconii (Prokaryotes > Bacteria > Cyanobacteriota > Halotia)
Derived from the reference map by orthology, which does not show that the pathway is active here.
Class: Metabolism > Biosynthesis of other secondary metabolites

Reactions:
- L-Aspartate => 4-Phospho-L-aspartate. ATP + L-Aspartate <=> ADP + 4-Phospho-L-aspartate (R00480, EC 2.7.2.4). Catalysed by aspartate kinase: QI031_06640.
- Sulfate => Adenylyl sulfate. ATP + Sulfate <=> Diphosphate + Adenylyl sulfate (R00529, EC 2.7.7.4). Catalysed by sulfate adenylyltransferase: sat (QI031_26330).
- Pyruvate + L-Aspartate 4-semialdehyde => (2S,4S)-4-Hydroxy-2,3,4,5-tetrahydrodipicolinate. L-Aspartate 4-semialdehyde + Pyruvate <=> (2S,4S)-4-Hydroxy-2,3,4,5-tetrahydrodipicolinate + H2O (R10147, EC 4.3.3.7). Catalysed by 4-hydroxy-tetrahydrodipicolinate synthase: dapA (QI031_03860).
- (2S,4S)-4-Hydroxy-2,3,4,5-tetrahydrodipicolinate => 2,3,4,5-Tetrahydrodipicolinate. 2,3,4,5-Tetrahydrodipicolinate + NAD+ + H2O <=> (2S,4S)-4-Hydroxy-2,3,4,5-tetrahydrodipicolinate + NADH + H+ (R04198, EC 1.17.1.8). Catalysed by 4-hydroxy-tetrahydrodipicolinate reductase: dapB (QI031_00775).
- (2S,4S)-4-Hydroxy-2,3,4,5-tetrahydrodipicolinate => 2,3,4,5-Tetrahydrodipicolinate. 2,3,4,5-Tetrahydrodipicolinate + NADP+ + H2O <=> (2S,4S)-4-Hydroxy-2,3,4,5-tetrahydrodipicolinate + NADPH + H+ (R04199, EC 1.17.1.8). Catalysed by 4-hydroxy-tetrahydrodipicolinate reductase: dapB.
- (S)-4-Hydroxymandelate => 4-Hydroxyphenylglyoxylate. (S)-4-Hydroxymandelate + Oxygen <=> 4-Hydroxyphenylglyoxylate + Hydrogen peroxide (R06633, EC 1.1.3.46). Catalysed by 4-hydroxymandelate oxidase: QI031_09050.

Other genes on the map:
- QI031_03865: aspartate-semialdehyde dehydrogenase [K00133; EC 1.2.1.11]
